Pathway: Valine, leucine and isoleucine degradation - Massilia varians
KEGG pathway mvar00280
Organism: Massilia varians (Prokaryotes > Bacteria > Betaproteobacteria > Massilia)
The steps and any description are KEGG's general ones. This genome's genes are matched to them by orthology.
Class: Metabolism > Amino acid metabolism

Leucine degradation, leucine => acetoacetate + acetyl-CoA (module M00036, complete in this genome):
(1) L-Leucine <=> 4-Methyl-2-oxopentanoate. L-Leucine + 2-Oxoglutarate <=> 4-Methyl-2-oxopentanoate + L-Glutamate (R01090, EC 2.6.1.42). Catalysed by branched-chain amino acid aminotransferase: MasN3_19000.
(2) 4-Methyl-2-oxopentanoate + Enzyme N6-(lipoyl)lysine => [Dihydrolipoyllysine-residue (2-methylpropanoyl)transferase] S-(3-methylbutanoyl)dihydrolipoyllysine. 4-Methyl-2-oxopentanoate + Thiamin diphosphate <=> 3-Methyl-1-hydroxybutyl-ThPP + CO2 (R07601, EC 1.2.4.4). Catalysed by 2-oxoisovalerate dehydrogenase E1 component subunit alpha: MasN3_28390; 2-oxoisovalerate dehydrogenase E1 component subunit beta: MasN3_28400. Then: 3-Methyl-1-hydroxybutyl-ThPP + Enzyme N6-(lipoyl)lysine <=> [Dihydrolipoyllysine-residue (2-methylpropanoyl)transferase] S-(3-methylbutanoyl)dihydrolipoyllysine + Thiamin diphosphate (R07602, EC 1.2.4.4). Catalysed by 2-oxoisovalerate dehydrogenase E1 component subunit alpha: MasN3_28390; 2-oxoisovalerate dehydrogenase E1 component subunit beta: MasN3_28400.
(3) [Dihydrolipoyllysine-residue (2-methylpropanoyl)transferase] S-(3-methylbutanoyl)dihydrolipoyllysine => 3-Methylbutanoyl-CoA + Enzyme N6-(dihydrolipoyl)lysine. 3-Methylbutanoyl-CoA + Enzyme N6-(dihydrolipoyl)lysine <=> CoA + [Dihydrolipoyllysine-residue (2-methylpropanoyl)transferase] S-(3-methylbutanoyl)dihydrolipoyllysine (R04097, EC 2.3.1.168). Catalysed by 2-oxoisovalerate dehydrogenase E2 component (dihydrolipoyl transacylase): bkdB (MasN3_28410).
(4) Enzyme N6-(dihydrolipoyl)lysine => Enzyme N6-(lipoyl)lysine. Enzyme N6-(dihydrolipoyl)lysine + NAD+ <=> Enzyme N6-(lipoyl)lysine + NADH + H+ (R07618, EC 1.8.1.4). Catalysed by dihydrolipoyl dehydrogenase: MasN3_00740, odhL_1 (MasN3_27230), lpdV (MasN3_28420), odhL_2 (MasN3_37500), lpdA (MasN3_42440).
(5) From the product of step 3: 3-Methylbutanoyl-CoA => 3-Methylcrotonyl-CoA. 3-Methylbutanoyl-CoA + FAD <=> 3-Methylcrotonyl-CoA + FADH2 (R04095, EC 1.3.8.4, 1.3.8.7). Catalysed by acyl-CoA dehydrogenase: MasN3_23460; isovaleryl-CoA dehydrogenase: MasN3_01420.
(6) 3-Methylcrotonyl-CoA => 3-Methylglutaconyl-CoA. ATP + 3-Methylcrotonyl-CoA + HCO3- <=> ADP + Orthophosphate + 3-Methylglutaconyl-CoA (R04138, EC 6.4.1.4). Catalysed by 3-methylcrotonyl-CoA carboxylase alpha subunit: MasN3_01750; 3-methylcrotonyl-CoA carboxylase beta subunit: MasN3_01690.
(7) 3-Methylglutaconyl-CoA <=> (S)-3-Hydroxy-3-methylglutaryl-CoA. (S)-3-Hydroxy-3-methylglutaryl-CoA <=> 3-Methylglutaconyl-CoA + H2O (R02085, EC 4.2.1.18). Catalysed by methylglutaconyl-CoA hydratase: MasN3_01700.
(8) (S)-3-Hydroxy-3-methylglutaryl-CoA => Acetoacetate. (S)-3-Hydroxy-3-methylglutaryl-CoA <=> Acetyl-CoA + Acetoacetate (R01360, EC 4.1.3.4). Catalysed by hydroxymethylglutaryl-CoA lyase: MasN3_01770.

Further reactions:
  3-Methyl-2-oxobutanoic acid + Thiamin diphosphate => 2-Methyl-1-hydroxypropyl-ThPP. 3-Methyl-2-oxobutanoic acid + Thiamin diphosphate <=> 2-Methyl-1-hydroxypropyl-ThPP + CO2 (R07599, EC 1.2.4.4). Catalysed by 2-oxoisovalerate dehydrogenase E1 component subunit alpha: MasN3_28390; 2-oxoisovalerate dehydrogenase E1 component subunit beta: MasN3_28400.
  2-Methyl-1-hydroxypropyl-ThPP + Enzyme N6-(lipoyl)lysine <=> [Dihydrolipoyllysine-residue (2-methylpropanoyl)transferase] S-(2-methylpropanoyl)dihydrolipoyllysine + Thiamin diphosphate (R07600, EC 1.2.4.4). Catalysed by 2-oxoisovalerate dehydrogenase E1 component subunit alpha: MasN3_28390; 2-oxoisovalerate dehydrogenase E1 component subunit beta: MasN3_28400.
  (S)-3-Methyl-2-oxopentanoic acid + Thiamin diphosphate => 2-Methyl-1-hydroxybutyl-ThPP. (S)-3-Methyl-2-oxopentanoic acid + Thiamin diphosphate <=> 2-Methyl-1-hydroxybutyl-ThPP + CO2 (R07603, EC 1.2.4.4). Catalysed by 2-oxoisovalerate dehydrogenase E1 component subunit alpha: MasN3_28390; 2-oxoisovalerate dehydrogenase E1 component subunit beta: MasN3_28400.
  Enzyme N6-(lipoyl)lysine + 2-Methyl-1-hydroxybutyl-ThPP => [Dihydrolipoyllysine-residue (2-methylpropanoyl)transferase] S-(2-methylbutanoyl)dihydrolipoyllysine + Thiamin diphosphate. 2-Methyl-1-hydroxybutyl-ThPP + Enzyme N6-(lipoyl)lysine <=> [Dihydrolipoyllysine-residue (2-methylpropanoyl)transferase] S-(2-methylbutanoyl)dihydrolipoyllysine + Thiamin diphosphate (R07604, EC 1.2.4.4). Catalysed by 2-oxoisovalerate dehydrogenase E1 component subunit alpha: MasN3_28390; 2-oxoisovalerate dehydrogenase E1 component subunit beta: MasN3_28400.
  [Dihydrolipoyllysine-residue (2-methylpropanoyl)transferase] S-(2-methylbutanoyl)dihydrolipoyllysine => (S)-2-Methylbutanoyl-CoA + Enzyme N6-(dihydrolipoyl)lysine. (S)-2-Methylbutanoyl-CoA + Enzyme N6-(dihydrolipoyl)lysine <=> CoA + [Dihydrolipoyllysine-residue (2-methylpropanoyl)transferase] S-(2-methylbutanoyl)dihydrolipoyllysine (R03174, EC 2.3.1.168). Catalysed by 2-oxoisovalerate dehydrogenase E2 component (dihydrolipoyl transacylase): bkdB.
  (S)-2-Methylbutanoyl-CoA => 2-Methylbut-2-enoyl-CoA. (S)-2-Methylbutanoyl-CoA + Acceptor <=> 2-Methylbut-2-enoyl-CoA + Reduced acceptor (R03172, EC 1.3.8.1, 1.3.8.7). Catalysed by butyryl-CoA dehydrogenase: acads (MasN3_01460); acyl-CoA dehydrogenase: MasN3_23460.
  2-Methylacetoacetyl-CoA => Propanoyl-CoA + Acetyl-CoA. Propanoyl-CoA + Acetyl-CoA <=> CoA + 2-Methylacetoacetyl-CoA (R00927, EC 2.3.1.16). Catalysed by acetyl-CoA acyltransferase: MasN3_07950.
  Acetyl-CoA <=> Acetoacetyl-CoA. 2 Acetyl-CoA <=> CoA + Acetoacetyl-CoA (R00238, EC 2.3.1.16, 2.3.1.9). Catalysed by acetyl-CoA C-acetyltransferase: MasN3_01440, phbA (MasN3_03250); acetyl-CoA acyltransferase: MasN3_07950.
  [Dihydrolipoyllysine-residue (2-methylpropanoyl)transferase] S-(2-methylpropanoyl)dihydrolipoyllysine => 2-Methylpropanoyl-CoA + Enzyme N6-(dihydrolipoyl)lysine. 2-Methylpropanoyl-CoA + Enzyme N6-(dihydrolipoyl)lysine <=> CoA + [Dihydrolipoyllysine-residue (2-methylpropanoyl)transferase] S-(2-methylpropanoyl)dihydrolipoyllysine (R02662, EC 2.3.1.168). Catalysed by 2-oxoisovalerate dehydrogenase E2 component (dihydrolipoyl transacylase): bkdB.
  2-Methylpropanoyl-CoA => 2-Methylprop-2-enoyl-CoA. 2-Methylpropanoyl-CoA + Acceptor <=> 2-Methylprop-2-enoyl-CoA + Reduced acceptor (R02661, EC 1.3.8.1, 1.3.8.7). Catalysed by butyryl-CoA dehydrogenase: acads; acyl-CoA dehydrogenase: MasN3_23460.
  (S)-Methylmalonate semialdehyde => Methylmalonate. (S)-Methylmalonate semialdehyde + NAD+ + H2O <=> Methylmalonate + NADH + H+ (R03869, EC 1.2.1.3). Catalysed by aldehyde dehydrogenase (NAD+): MasN3_13200.
  Acetoacetate <=> Acetoacetyl-CoA. Succinyl-CoA + Acetoacetate <=> Succinate + Acetoacetyl-CoA (R00410, EC 2.8.3.5). Catalysed by 3-oxoacid CoA-transferase subunit A: MasN3_32080; 3-oxoacid CoA-transferase subunit B: MasN3_32070.
  L-Valine <=> 3-Methyl-2-oxobutanoic acid. L-Valine + 2-Oxoglutarate <=> 3-Methyl-2-oxobutanoic acid + L-Glutamate (R01214, EC 2.6.1.42). Catalysed by branched-chain amino acid aminotransferase: MasN3_19000.
  2-Methyl-3-oxopropanoate => Propanoyl-CoA. 2-Methyl-3-oxopropanoate + CoA + NAD+ <=> Propanoyl-CoA + CO2 + NADH + H+ (R00922, EC 1.2.1.27). Catalysed by malonate-semialdehyde dehydrogenase (acetylating) / methylmalonate-semialdehyde dehydrogenase: mmsA (MasN3_13320).
  L-Isoleucine <=> (S)-3-Methyl-2-oxopentanoic acid. L-Isoleucine + 2-Oxoglutarate <=> (S)-3-Methyl-2-oxopentanoic acid + L-Glutamate (R02199, EC 2.6.1.42). Catalysed by branched-chain amino acid aminotransferase: MasN3_19000.
  L-3-Aminoisobutanoate <=> (S)-Methylmalonate semialdehyde. L-Alanine + (S)-Methylmalonate semialdehyde <=> Pyruvate + L-3-Aminoisobutanoate (R04187, EC 2.6.1.18). Catalysed by beta-alanine--pyruvate transaminase: MasN3_13310.

Modules complete in this genome:
  Leucine degradation, leucine => acetoacetate + acetyl-CoA (M00036)
